Gut microbiome atlas model msp_1284: Citrate cycle (TCA cycle)
Organism: unclassified Bacteroides (metagenomic species pangenome msp_1284)
4 reactions.
The model file names no subsystems; reactions are grouped by the subsystem or pathway that their identifiers have in BiGG, VMH, KEGG or MetaCyc, so a group may be only a fragment of its pathway.

1. Pyruvate:carbon-dioxide ligase (ADP-forming), EC 6.4.1.1
   ATP + Pyruvate + H2CO3 <=> ADP + Phosphate + Oxaloacetate + H+  (cytosol)

2. (S)-Malate hydro-lyase, EC 4.2.1.2
   L-Malate <=> H2O + Fumarate  (cytosol)

3. citrate hydro-lyase, EC 4.2.1.3, 4.2.1.4
   Citrate <=> H2O + cis-Aconitate  (cytosol)

4. isocitrate hydro-lyase, EC 4.2.1.3
   Isocitrate <=> H2O + cis-Aconitate  (cytosol)